Molybdopterin biosynthesis in Moelleriella libera RCEF 2490

Class: Cofactor biosynthesis. Proteins placed by automatic annotation (unreviewed entries).

Member: molybdopterin molybdotransferase (EC 2.10.1.1); molybdopterin adenylyltransferase (EC 2.7.7.75). Genes: AAL_05130 (A0A162IIZ6)
  adenylyl-molybdopterin + molybdate = Mo-molybdopterin + AMP + H(+) [RHEA:35047]
  molybdopterin + ATP + H(+) = adenylyl-molybdopterin + diphosphate [RHEA:31331]
Member: molybdopterin-synthase adenylyltransferase (EC 2.7.7.80); molybdopterin synthase sulfurtransferase (EC 2.8.1.11). Genes: uba4 (AAL_07170, A0A167XUH2)
  [molybdopterin-synthase sulfur-carrier protein]-C-terminal Gly-Gly + ATP + H(+) = [molybdopterin-synthase sulfur-carrier protein]-C-terminal Gly-Gly-AMP + diphosphate [RHEA:43616]
  [molybdopterin-synthase sulfur-carrier protein]-C-terminal Gly-Gly-AMP + S-sulfanyl-L-cysteinyl-[cysteine desulfurase] + AH2 = [molybdopterin-synthase sulfur-carrier protein]-C-terminal-Gly-aminoethanethioate + L-cysteinyl-[cysteine desulfurase] + A + AMP + 2 H(+) [RHEA:48612]
Member: GTP 3',8-cyclase (EC 4.1.99.22). Genes: AAL_00538 (A0A166UXM3)
  GTP + AH2 + S-adenosyl-L-methionine = (8S)-3',8-cyclo-7,8-dihydroguanosine 5'-triphosphate + 5'-deoxyadenosine + L-methionine + A + H(+) [RHEA:49576]
Member: cyclic pyranopterin monophosphate synthase (EC 4.6.1.17). Genes: AAL_00537 (A0A166UXL3)
  (8S)-3',8-cyclo-7,8-dihydroguanosine 5'-triphosphate = cyclic pyranopterin phosphate + diphosphate [RHEA:49580]
Other members. Genes: cnxG (AAL_07755, A0A167WZI1)
